Organism: Faecalibacter rhinopitheci. Proteins placed by automatic annotation (unreviewed entries).

Sub-pathway: AMP from adenine
Step 1 of 1: adenine phosphoribosyltransferase (EC 2.4.2.7). Genes: apt (IM532_02010, A0A8J7FRL4)
  AMP + diphosphate = 5-phospho-alpha-D-ribose 1-diphosphate + adenine [RHEA:16609]

Pathway: AMP biosynthesis via salvage pathway (purine metabolism) in Faecalibacter rhinopitheci.
